Gut microbiome atlas model msp_0547: Benzoate degradation
Organism: unclassified Prevotellaceae (metagenomic species pangenome msp_0547)
4 reactions.
The model file names no subsystems; reactions are grouped by the subsystem or pathway that their identifiers have in BiGG, VMH, KEGG or MetaCyc, so a group may be only a fragment of its pathway.

reaction | equation | compartment | EC | gene rule | PMID
Glutaconyl-1-CoA carboxy-lyase | H+ + Glutaconyl-1-CoA → CO2 + Crotonyl-CoA | cytosol | 4.1.1.70 | - | -
4-Carboxymuconolactone carboxy-lyase | H+ + 4-Carboxymuconolactone ⇌ CO2 + 3-oxoadipate-enol-lactone | cytosol | 4.1.1.44 | - | -
4-Carboxymethylbut-3-en-4-olide enol-lactonohydrolase | H2O + 3-oxoadipate-enol-lactone → H+ + 3-Oxoadipate | cytosol | 3.1.1.24 | - | -
rxn03864 | NADH + H+ + 2-Oxocyclohexane-1-carbonyl-CoA → NAD + 2-Hydroxycyclohexane-1-carboxyl-CoA | cytosol | 1.1.1.- | - | -